# Coenzyme metabolism > phylloquinone biosynthesis > 1,4-dihydroxy-2-naphthoyl-CoA synthase (MenB/DHNS)

Organism: Triticum dicoccoides
Source: MapMan bin assignment (PLAZA 5.0)

Genes assigned to this bin (2):
- LOC119276461 (1,4-dihydroxy-2-naphthoyl-CoA synthase, peroxisomal-like)
- TRIDC3AG036010

Identifier: 7.14.5
Parent bin: Coenzyme metabolism > phylloquinone biosynthesis
